A KEGG organism pathway
Organism: Thiorhodovibrio frisius (Prokaryotes > Bacteria > other Gammaproteobacteria > Thiorhodovibrio)
Derived from the reference map by orthology, which does not show that the pathway is active here.
Only part of this genome's gene assignments is listed here.

[Genes]
  cysE (Thiofri_04252): serine O-acetyltransferase [K00640; EC 2.3.1.30]
  wcaJ (Thiofri_03653): undecaprenyl-phosphate glucose phosphotransferase [K03606; EC 2.7.8.31]
  pimB_4 (Thiofri_04086): GDP-mannose-dependent alpha-(1-6)-phosphatidylinositol monomannoside mannosyltransferase [K25889]

This pathway is Exopolysaccharide biosynthesis - Thiorhodovibrio frisius.
KEGG pathway tfri00543
Class: Metabolism > Glycan biosynthesis and metabolism
